A KEGG organism pathway
Organism: Methylococcus mesophilus (Prokaryotes > Bacteria > other Gammaproteobacteria > Methylococcus)
The steps and any description are KEGG's general ones. This genome's genes are matched to them by orthology.

Reaction sequence 1:
(1) L-Aspartate => 4-Phospho-L-aspartate. ATP + L-Aspartate <=> ADP + 4-Phospho-L-aspartate (R00480, EC 2.7.2.4). Catalysed by aspartate kinase: OOT43_10130.
(2) 4-Phospho-L-aspartate => L-Aspartate 4-semialdehyde. L-Aspartate 4-semialdehyde + Orthophosphate + NADP+ <=> 4-Phospho-L-aspartate + NADPH + H+ (R02291, EC 1.2.1.11). Catalysed by aspartate-semialdehyde dehydrogenase: OOT43_05925.
(3) L-Aspartate 4-semialdehyde => (2S,4S)-4-Hydroxy-2,3,4,5-tetrahydrodipicolinate. L-Aspartate 4-semialdehyde + Pyruvate <=> (2S,4S)-4-Hydroxy-2,3,4,5-tetrahydrodipicolinate + H2O (R10147, EC 4.3.3.7). Catalysed by 4-hydroxy-tetrahydrodipicolinate synthase: dapA (OOT43_07645).
(4) (2S,4S)-4-Hydroxy-2,3,4,5-tetrahydrodipicolinate => 2,3,4,5-Tetrahydrodipicolinate. 2,3,4,5-Tetrahydrodipicolinate + NAD+ + H2O <=> (2S,4S)-4-Hydroxy-2,3,4,5-tetrahydrodipicolinate + NADH + H+ (R04198, EC 1.17.1.8). Catalysed by 4-hydroxy-tetrahydrodipicolinate reductase: dapB (OOT43_04805). Alternatively: 2,3,4,5-Tetrahydrodipicolinate + NADP+ + H2O <=> (2S,4S)-4-Hydroxy-2,3,4,5-tetrahydrodipicolinate + NADPH + H+ (R04199, EC 1.17.1.8). Catalysed by 4-hydroxy-tetrahydrodipicolinate reductase: dapB.
(5) 2,3,4,5-Tetrahydrodipicolinate => N-Succinyl-2-L-amino-6-oxoheptanedioate. Succinyl-CoA + 2,3,4,5-Tetrahydrodipicolinate + H2O <=> CoA + N-Succinyl-2-L-amino-6-oxoheptanedioate (R04365, EC 2.3.1.117). Catalysed by 2,3,4,5-tetrahydropyridine-2,6-dicarboxylate N-succinyltransferase: dapD (OOT43_01495).
(6) N-Succinyl-2-L-amino-6-oxoheptanedioate <=> N-Succinyl-LL-2,6-diaminoheptanedioate. N-Succinyl-LL-2,6-diaminoheptanedioate + 2-Oxoglutarate <=> N-Succinyl-2-L-amino-6-oxoheptanedioate + L-Glutamate (R04475, EC 2.6.1.17). Catalysed by acetylornithine/N-succinyldiaminopimelate aminotransferase: OOT43_20230; N-succinyldiaminopimelate aminotransferase: dapC (OOT43_01490).
(7) N-Succinyl-LL-2,6-diaminoheptanedioate => LL-2,6-Diaminoheptanedioate. N-Succinyl-LL-2,6-diaminoheptanedioate + H2O <=> Succinate + LL-2,6-Diaminoheptanedioate (R02734, EC 3.5.1.18). Catalysed by succinyl-diaminopimelate desuccinylase: dapE (OOT43_01160).
(8) LL-2,6-Diaminoheptanedioate <=> meso-2,6-Diaminoheptanedioate (R02735, EC 5.1.1.7). Catalysed by diaminopimelate epimerase: dapF (OOT43_06340).
(9) meso-2,6-Diaminoheptanedioate => L-Lysine. meso-2,6-Diaminoheptanedioate <=> L-Lysine + CO2 (R00451, EC 4.1.1.20). Catalysed by diaminopimelate decarboxylase: lysA (OOT43_06345).

Further reactions:
- 2-Oxoadipate <=> L-2-Aminoadipate. L-2-Aminoadipate + 2-Oxoglutarate <=> 2-Oxoadipate + L-Glutamate (R01939, EC 2.6.1.39). Catalysed by 2-aminoadipate transaminase: OOT43_13530, OOT43_13695.
- L-2-Amino-6-oxoheptanedioate <=> meso-2,6-Diaminoheptanedioate. meso-2,6-Diaminoheptanedioate + NADP+ + H2O <=> L-2-Amino-6-oxoheptanedioate + Ammonia + NADPH + H+ (R02755, EC 1.4.1.16). Catalysed by diaminopimelate dehydrogenase: OOT43_10755.
- meso-2,6-Diaminoheptanedioate => UDP-N-acetylmuramoyl-L-alanyl-gamma-D-glutamyl-meso-2,6-diaminopimelate. ATP + UDP-N-acetylmuramoyl-L-alanyl-D-glutamate + meso-2,6-Diaminoheptanedioate <=> ADP + Orthophosphate + UDP-N-acetylmuramoyl-L-alanyl-gamma-D-glutamyl-meso-2,6-diaminopimelate (R02788, EC 6.3.2.13). Catalysed by UDP-N-acetylmuramoyl-L-alanyl-D-glutamate--2,6-diaminopimelate ligase: OOT43_07860.
- UDP-N-acetylmuramoyl-L-alanyl-gamma-D-glutamyl-meso-2,6-diaminopimelate => UDP-N-acetylmuramoyl-L-alanyl-D-glutamyl-6-carboxy-L-lysyl-D-alanyl-D-alanine. ATP + UDP-N-acetylmuramoyl-L-alanyl-gamma-D-glutamyl-meso-2,6-diaminopimelate + D-Alanyl-D-alanine <=> ADP + Orthophosphate + UDP-N-acetylmuramoyl-L-alanyl-D-glutamyl-6-carboxy-L-lysyl-D-alanyl-D-alanine (R04617, EC 6.3.2.10). Catalysed by UDP-N-acetylmuramoyl-tripeptide--D-alanyl-D-alanine ligase: murF (OOT43_03450).
- L-Homoserine <=> L-Aspartate 4-semialdehyde. L-Homoserine + NAD+ <=> L-Aspartate 4-semialdehyde + NADH + H+ (R01773, EC 1.1.1.3). Catalysed by homoserine dehydrogenase: OOT43_16430.
- L-Homoserine <=> L-Aspartate 4-semialdehyde. L-Homoserine + NADP+ <=> L-Aspartate 4-semialdehyde + NADPH + H+ (R01775, EC 1.1.1.3). Catalysed by homoserine dehydrogenase: OOT43_16430.

This pathway is Lysine biosynthesis - Methylococcus mesophilus.
KEGG pathway mmeo00300
Class: Metabolism > Amino acid metabolism

Modules complete in this genome:
- Lysine biosynthesis, DAP dehydrogenase pathway, aspartate => lysine (M00526)
- Lysine biosynthesis, succinyl-DAP pathway, aspartate => lysine (M00016)
